One subsystem of EMBL GEMs Streptomyces alboflavus MDJK44, a genome-scale metabolic model of Streptomyces alboflavus MDJK44: 115 reactions and 54 genes.
The model file names no subsystems; reactions are grouped by the subsystem or pathway that their identifiers have in BiGG, VMH, KEGG or MetaCyc, so a group may be only a fragment of its pathway.

1. 3-oxoacyl-[acyl-carrier-protein] reductase (n-C4:0), EC 1.1.1.100
   Acetoacetyl-ACP + H+ + NADPH <=> (3R)-3-Hydroxyacyl-[acyl-carrier protein] + NADP+  (cytosol)
   Genes: OO63_RS19255 [WP_030358612_1] or WP_087883225.1 or WP_087885359.1 or WP_087886544.1 or WP_087887168.1 or WP_087887233.1

2. 3-hydroxyacyl-[acyl-carrier-protein] dehydratase (n-C4:0), EC 4.2.1.58
   (3R)-3-Hydroxyacyl-[acyl-carrier protein] => But-2-enoyl-[acyl-carrier protein] + H2O  (cytosol)

3. Enoyl-[acyl-carrier-protein] reductase (NADH) (n-C4:0), EC 2.3.1.-
   But-2-enoyl-[acyl-carrier protein] + H+ + NADH => Butyryl-ACP (n-C4:0ACP) + NAD+  (cytosol)
   Genes: WP_087882801.1

4. 3-oxoacyl-[acyl-carrier-protein] synthase (n-C6:0), EC 2.3.1.86
   Butyryl-ACP (n-C4:0ACP) + H+ + Malonyl-[acyl-carrier protein] => 3-Oxohexanoyl-[acyl-carrier protein] + Acyl carrier protein + CO2  (cytosol)
   Genes: WP_087883926.1 or WP_087886673.1 or WP_087887171.1 or WP_087887173.1

5. 3-oxoacyl-[acyl-carrier-protein] reductase (n-C6:0), EC 2.3.1.86
   3-Oxohexanoyl-[acyl-carrier protein] + H+ + NADPH <=> (R)-3-Hydroxyhexanoyl-[acyl-carrier protein] + NADP+  (cytosol)
   Genes: OO63_RS19255 [WP_030358612_1] or WP_087883225.1 or WP_087885359.1 or WP_087886544.1 or WP_087887168.1 or WP_087887233.1

6. 3-hydroxyacyl-[acyl-carrier-protein] dehydratase (n-C6:0), EC 4.2.1.59
   (R)-3-Hydroxyhexanoyl-[acyl-carrier protein] => H2O + Trans-Hex-2-enoyl-[acyl-carrier protein]  (cytosol)

7. Enoyl-[acyl-carrier-protein] reductase (NADH) (n-C6:0), EC 2.3.1.-
   H+ + NADH + Trans-Hex-2-enoyl-[acyl-carrier protein] => Hexanoyl-ACP (n-C6:0ACP) + NAD+  (cytosol)
   Genes: WP_087882801.1

8. 3-oxoacyl-[acyl-carrier-protein] synthase (n-C8:0), EC 2.3.1.86
   H+ + Hexanoyl-ACP (n-C6:0ACP) + Malonyl-[acyl-carrier protein] => 3-Oxooctanoyl-[acyl-carrier protein] + Acyl carrier protein + CO2  (cytosol)
   Genes: WP_087883926.1 or WP_087886673.1 or WP_087887171.1 or WP_087887173.1

9. 3-oxoacyl-[acyl-carrier-protein] reductase (n-C8:0), EC 2.3.1.86
   3-Oxooctanoyl-[acyl-carrier protein] + H+ + NADPH <=> (R)-3-Hydroxyoctanoyl-[acyl-carrier protein] + NADP+  (cytosol)
   Genes: OO63_RS19255 [WP_030358612_1] or WP_087883225.1 or WP_087885359.1 or WP_087886544.1 or WP_087887168.1 or WP_087887233.1

10. Acyl-[acyl-carrier-protein] synthetase (n-C14:0), EC 6.2.1.20
   Acyl carrier protein + ATP + Tetradecanoate (n-C14:0) => AMP + Myristoyl-ACP (n-C14:0ACP) + Diphosphate  (cytosol)
   Genes: WP_087886477.1 or WP_087886734.1

11. 3-oxoacyl-[acyl-carrier-protein] synthase (n-C16:0), EC 2.3.1.86
   H+ + Malonyl-[acyl-carrier protein] + Myristoyl-ACP (n-C14:0ACP) => 3-Oxohexadecanoyl-[acyl-carrier protein] + Acyl carrier protein + CO2  (cytosol)
   Genes: WP_087883926.1 or WP_087886673.1 or WP_087887171.1 or WP_087887173.1

12. 3-oxoacyl-[acyl-carrier-protein] reductase (n-C16:0), EC 2.3.1.86
   3-Oxohexadecanoyl-[acyl-carrier protein] + H+ + NADPH <=> R-3-hydroxypalmitoyl-[acyl-carrier protein] + NADP+  (cytosol)
   Genes: OO63_RS19255 [WP_030358612_1] or WP_087883225.1 or WP_087885359.1 or WP_087886544.1 or WP_087887168.1 or WP_087887233.1

13. 3-hydroxyacyl-[acyl-carrier-protein] dehydratase (n-C16:0), EC 4.2.1.59
   R-3-hydroxypalmitoyl-[acyl-carrier protein] => H2O + Trans-Hexadec-2-enoyl-[acyl-carrier protein]  (cytosol)

14. Enoyl-[acyl-carrier-protein] reductase (NADH) (n-C16:0), EC 1.3.1.9
   H+ + NADH + Trans-Hexadec-2-enoyl-[acyl-carrier protein] => NAD+ + Palmitoyl-ACP (n-C16:0ACP)  (cytosol)
   Genes: WP_087882801.1

15. 3-oxoacyl-[acyl-carrier-protein] synthase (n-C18:0), EC 2.3.1.41
   H+ + Malonyl-[acyl-carrier protein] + Palmitoyl-ACP (n-C16:0ACP) => 3-Oxooctadecanoyl-[acyl-carrier protein] + Acyl carrier protein + CO2  (cytosol)
   Genes: WP_087883926.1 or WP_087886673.1 or WP_087887171.1 or WP_087887173.1

16. 3-oxoacyl-[acyl-carrier-protein] reductase (n-C18:0), EC 1.1.1.100
   3-Oxooctadecanoyl-[acyl-carrier protein] + H+ + NADPH <=> (R)-3-Hydroxyoctadecanoyl-[acyl-carrier protein] + NADP+  (cytosol)
   Genes: OO63_RS19255 [WP_030358612_1] or WP_087883225.1 or WP_087885359.1 or WP_087886544.1 or WP_087887168.1 or WP_087887233.1

17. 3-hydroxyacyl-[acyl-carrier-protein] dehydratase (n-C18:0), EC 4.2.1.61
   (R)-3-Hydroxyoctadecanoyl-[acyl-carrier protein] => H2O + Trans-octadec-2-enoyl-[acyl-carrier protein]  (cytosol)

18. Enoyl-[acyl-carrier-protein] reductase (NADH) (n-C18:0), EC 1.3.1.9
   H+ + NADH + Trans-octadec-2-enoyl-[acyl-carrier protein] => NAD+ + Octadecanoyl-ACP (n-C18:0ACP)  (cytosol)
   Genes: WP_087882801.1

19. Acyl-[acyl-carrier-protein] synthetase  (n-C14:1), EC 6.2.1.20
   Acyl carrier protein + ATP + Tetradecenoate (n-C14:1) => AMP + Diphosphate + Cis-tetradec-7-enoyl-[acyl-carrier protein] (n-C14:1)  (cytosol)
   Genes: WP_087886477.1 or WP_087886734.1

20. 3-oxoacyl-[acyl-carrier-protein] synthase (n-C16:1), EC 2.3.1.41
   H+ + Malonyl-[acyl-carrier protein] + Cis-tetradec-7-enoyl-[acyl-carrier protein] (n-C14:1) => 3-oxo-cis-palm-9-eoyl-[acyl-carrier protein] + Acyl carrier protein + CO2  (cytosol)
   Genes: WP_087883926.1 or WP_087886673.1 or WP_087887171.1 or WP_087887173.1

21. 3-oxoacyl-[acyl-carrier-protein] reductase (n-C16:1), EC 1.1.1.100
   3-oxo-cis-palm-9-eoyl-[acyl-carrier protein] + H+ + NADPH => (R)-3-hydroxy-cis-palm-9-eoyl-[acyl-carrier protein] + NADP+  (cytosol)
   Genes: OO63_RS19255 [WP_030358612_1] or WP_087883225.1 or WP_087885359.1 or WP_087886544.1 or WP_087887168.1 or WP_087887233.1

22. 3-hydroxyacyl-[acyl-carrier-protein] dehydratase (n-C16:1), EC 4.2.1.61
   (R)-3-hydroxy-cis-palm-9-eoyl-[acyl-carrier protein] => H2O + Trans-3-cis-9-palmitoleoyl-[acyl-carrier protein]  (cytosol)

23. Enoyl-[acyl-carrier-protein] reductase (NADH) (n-C16:1), EC 1.3.1.9
   H+ + NADH + Trans-3-cis-9-palmitoleoyl-[acyl-carrier protein] => Cis-hexadec-9-enoyl-[acyl-carrier protein] (n-C16:1) + NAD+  (cytosol)
   Genes: WP_087882801.1

24. 3-oxoacyl-[acyl-carrier-protein] synthase (n-C18:1), EC 2.3.1.179
   H+ + Cis-hexadec-9-enoyl-[acyl-carrier protein] (n-C16:1) + Malonyl-[acyl-carrier protein] => 3-oxo-cis-vacc-11-enoyl-[acyl-carrier protein] + Acyl carrier protein + CO2  (cytosol)
   Genes: WP_087883926.1 or WP_087886673.1 or WP_087887171.1 or WP_087887173.1

25. 3-oxoacyl-[acyl-carrier-protein] reductase (n-C18:1), EC 1.1.1.100
   3-oxo-cis-vacc-11-enoyl-[acyl-carrier protein] + H+ + NADPH => (R)-3-hydroxy-cis-vacc-11-enoyl-[acyl-carrier protein] + NADP+  (cytosol)
   Genes: OO63_RS19255 [WP_030358612_1] or WP_087883225.1 or WP_087885359.1 or WP_087886544.1 or WP_087887168.1 or WP_087887233.1

26. 3-hydroxyacyl-[acyl-carrier-protein] dehydratase (n-C18:1), EC 4.2.1.61
   (R)-3-hydroxy-cis-vacc-11-enoyl-[acyl-carrier protein] => H2O + Trans-3-cis-11-vacceoyl-[acyl-carrier protein]  (cytosol)

27. Enoyl-[acyl-carrier-protein] reductase (NADH) (n-C18:1), EC 1.3.1.9
   H+ + NADH + Trans-3-cis-11-vacceoyl-[acyl-carrier protein] => NAD+ + Cis-octadec-11-enoyl-[acyl-carrier protein] (n-C18:1)  (cytosol)
   Genes: WP_087882801.1

28. Acyl-[acyl-carrier-protein] synthetase  (n-C16:0), EC 6.2.1.20
   Acyl carrier protein + ATP + Hexadecanoate (n-C16:0) => AMP + Palmitoyl-ACP (n-C16:0ACP) + Diphosphate  (cytosol)
   Genes: WP_087886477.1 or WP_087886734.1

29. Acyl-[acyl-carrier-protein] synthetase  (n-C16:1)
   Acyl carrier protein + ATP + Hexadecenoate (n-C16:1) => AMP + Cis-hexadec-9-enoyl-[acyl-carrier protein] (n-C16:1) + Diphosphate  (cytosol)
   Genes: WP_087886477.1 or WP_087886734.1

30. Acyl-[acyl-carrier-protein] synthetase  (n-C18:1)
   Acyl carrier protein + ATP + Octadecenoate (n-C18:1) => AMP + Cis-octadec-11-enoyl-[acyl-carrier protein] (n-C18:1) + Diphosphate  (cytosol)
   Genes: WP_087886477.1 or WP_087886734.1

31. Acyl-[acyl-carrier-protein] synthetase  (n-C18:0), EC 6.2.1.20
   Acyl carrier protein + ATP + Octadecanoate (n-C18:0) => AMP + Octadecanoyl-ACP (n-C18:0ACP) + Diphosphate  (cytosol)
   Genes: WP_087886477.1 or WP_087886734.1

32. Acyl-[acyl-carrier-protein] synthetase  (n-C12:0), EC 6.2.1.
   Acyl carrier protein + ATP + Dodecanoate (n-C12:0) => AMP + Dodecanoyl-ACP (n-C12:0ACP) + Diphosphate  (cytosol)
   Genes: WP_087886477.1 or WP_087886734.1

33. 3-oxoacyl-[acyl-carrier-protein] synthase (n-C14:0), EC 2.3.1.86
   Dodecanoyl-ACP (n-C12:0ACP) + H+ + Malonyl-[acyl-carrier protein] => 3-Oxotetradecanoyl-[acyl-carrier protein] + Acyl carrier protein + CO2  (cytosol)
   Genes: WP_087883926.1 or WP_087886673.1 or WP_087887171.1 or WP_087887173.1

34. 3-oxoacyl-[acyl-carrier-protein] reductase (n-C14:0), EC 2.3.1.86
   3-Oxotetradecanoyl-[acyl-carrier protein] + H+ + NADPH <=> (R)-3-Hydroxytetradecanoyl-[acyl-carrier protein] + NADP+  (cytosol)
   Genes: OO63_RS19255 [WP_030358612_1] or WP_087883225.1 or WP_087885359.1 or WP_087886544.1 or WP_087887168.1 or WP_087887233.1

35. Acyl-[acyl-carrier-protein] synthetase  (n-C10:0), EC 6.2.1.20
   Acyl carrier protein + ATP + Decanoate (n-C10:0) => AMP + Decanoyl-ACP (n-C10:0ACP) + Diphosphate  (cytosol)
   Genes: WP_087886477.1 or WP_087886734.1

36. 3-oxoacyl-[acyl-carrier-protein] synthase (n-C12:0), EC 2.3.1.86
   Decanoyl-ACP (n-C10:0ACP) + H+ + Malonyl-[acyl-carrier protein] => 3-Oxododecanoyl-[acyl-carrier protein] + Acyl carrier protein + CO2  (cytosol)
   Genes: WP_087883926.1 or WP_087886673.1 or WP_087887171.1 or WP_087887173.1

37. 3-oxoacyl-[acyl-carrier-protein] reductase (n-C12:0), EC 2.3.1.86
   3-Oxododecanoyl-[acyl-carrier protein] + H+ + NADPH <=> (R)-3-Hydroxydodecanoyl-[acyl-carrier protein] + NADP+  (cytosol)
   Genes: OO63_RS19255 [WP_030358612_1] or WP_087883225.1 or WP_087885359.1 or WP_087886544.1 or WP_087887168.1 or WP_087887233.1

38. Acyl-[acyl-carrier-protein] synthetase  (n-C8:0), EC 6.2.1.
   Acyl carrier protein + ATP + Octanoate (n-C8:0) => AMP + Octanoyl-ACP (n-C8:0ACP) + Diphosphate  (cytosol)
   Genes: WP_087886477.1 or WP_087886734.1

39. 3-oxoacyl-[acyl-carrier-protein] synthase (n-C10:0), EC 2.3.1.86
   H+ + Malonyl-[acyl-carrier protein] + Octanoyl-ACP (n-C8:0ACP) => 3-Oxodecanoyl-[acyl-carrier protein] + Acyl carrier protein + CO2  (cytosol)
   Genes: WP_087883926.1 or WP_087886673.1 or WP_087887171.1 or WP_087887173.1

40. 3-oxoacyl-[acyl-carrier-protein] reductase (n-C10:0), EC 2.3.1.86
   3-Oxodecanoyl-[acyl-carrier protein] + H+ + NADPH <=> (R)-3-Hydroxydecanoyl-[acyl-carrier protein] + NADP+  (cytosol)
   Genes: OO63_RS19255 [WP_030358612_1] or WP_087883225.1 or WP_087885359.1 or WP_087886544.1 or WP_087887168.1 or WP_087887233.1

41. 3-hydroxyacyl-[acyl-carrier-protein] dehydratase (n-C10:0), EC 4.2.1.59
   (R)-3-Hydroxydecanoyl-[acyl-carrier protein] => H2O + Trans-Dec-2-enoyl-[acyl-carrier protein]  (cytosol)

42. Enoyl-[acyl-carrier-protein] reductase (NADH) (n-C10:0), EC 2.3.1.-
   H+ + NADH + Trans-Dec-2-enoyl-[acyl-carrier protein] => Decanoyl-ACP (n-C10:0ACP) + NAD+  (cytosol)
   Genes: WP_087882801.1

43. Trans-2-decenoyl-ACP isomerase
   Trans-Dec-2-enoyl-[acyl-carrier protein] <=> Cis-dec-3-enoyl-[acyl-carrier protein] (n-C10:1)  (cytosol)

44. 3-oxoacyl-[acyl-carrier-protein] synthase (n-C12:1), EC 2.3.1.41
   Cis-dec-3-enoyl-[acyl-carrier protein] (n-C10:1) + H+ + Malonyl-[acyl-carrier protein] => 3-oxo-cis-dodec-5-enoyl-[acyl-carrier protein] + Acyl carrier protein + CO2  (cytosol)
   Genes: WP_087883926.1 or WP_087886673.1 or WP_087887171.1 or WP_087887173.1

45. 3-oxoacyl-[acyl-carrier-protein] reductase (n-C12:1), EC 1.1.1.100
   3-oxo-cis-dodec-5-enoyl-[acyl-carrier protein] + H+ + NADPH => (R)-3-hydroxy-cis-dodec-5-enoyl-[acyl-carrier protein] + NADP+  (cytosol)
   Genes: OO63_RS19255 [WP_030358612_1] or WP_087883225.1 or WP_087885359.1 or WP_087886544.1 or WP_087887168.1 or WP_087887233.1

46. 3-hydroxyacyl-[acyl-carrier-protein] dehydratase (n-C12:1), EC 4.2.1.61
   (R)-3-hydroxy-cis-dodec-5-enoyl-[acyl-carrier protein] => H2O + Trans-3-cis-5-dodecenoyl-[acyl-carrier protein]  (cytosol)

47. Enoyl-[acyl-carrier-protein] reductase (NADH) (n-C12:1), EC 1.3.1.9
   H+ + NADH + Trans-3-cis-5-dodecenoyl-[acyl-carrier protein] => Cis-dodec-5-enoyl-[acyl-carrier protein] (n-C12:1) + NAD+  (cytosol)
   Genes: WP_087882801.1

48. 3-oxoacyl-[acyl-carrier-protein] synthase (n-C14:1), EC 2.3.1.41
   Cis-dodec-5-enoyl-[acyl-carrier protein] (n-C12:1) + H+ + Malonyl-[acyl-carrier protein] => 3-oxo-cis-myristol-7-eoyl-[acyl-carrier protein] + Acyl carrier protein + CO2  (cytosol)
   Genes: WP_087883926.1 or WP_087886673.1 or WP_087887171.1 or WP_087887173.1

49. 3-oxoacyl-[acyl-carrier-protein] reductase (n-C14:1), EC 1.1.1.100
   3-oxo-cis-myristol-7-eoyl-[acyl-carrier protein] + H+ + NADPH => (R)-3-hydroxy-cis-myristol-7-eoyl-[acyl-carrier protein] + NADP+  (cytosol)
   Genes: OO63_RS19255 [WP_030358612_1] or WP_087883225.1 or WP_087885359.1 or WP_087886544.1 or WP_087887168.1 or WP_087887233.1

50. 3-hydroxyacyl-[acyl-carrier-protein] dehydratase (n-C14:1), EC 4.2.1.61
   (R)-3-hydroxy-cis-myristol-7-eoyl-[acyl-carrier protein] => H2O + Trans-3-cis-7-myristoleoyl-[acyl-carrier protein]  (cytosol)

51. Enoyl-[acyl-carrier-protein] reductase (NADH) (n-C14:1), EC 1.3.1.9
   H+ + NADH + Trans-3-cis-7-myristoleoyl-[acyl-carrier protein] => NAD+ + Cis-tetradec-7-enoyl-[acyl-carrier protein] (n-C14:1)  (cytosol)
   Genes: WP_087882801.1

52. D-alanine-D-alanine ligase (reversible), EC 6.3.2.4
   2 D-Alanine + ATP <=> ADP + D-Alanyl-D-alanine + H+ + Phosphate  (cytosol)
   Genes: OO63_RS16235 [WP_030361943_1] or WP_087882886.1

53. UDP-N-acetylmuramoyl-L-alanyl-D-glutamyl-meso-2,6-diaminopimeloyl-D-alanyl-D-alanine synthetase, EC 6.3.2.10
   D-Alanyl-D-alanine + ATP + UDP-N-acetylmuramoyl-L-alanyl-D-gamma-glutamyl-meso-2,6-diaminopimelate => ADP + H+ + Phosphate + UDP-N-acetylmuramoyl-L-alanyl-D-glutamyl-meso-2,6-diaminopimeloyl-D-alanyl-D-alanine  (cytosol)
   Genes: WP_087883725.1

54. Phospho-N-acetylmuramoyl-pentapeptide-transferase (meso-2,6-diaminopimelate), EC 2.7.8.13
   Undecaprenyl phosphate + UDP-N-acetylmuramoyl-L-alanyl-D-glutamyl-meso-2,6-diaminopimeloyl-D-alanyl-D-alanine => Undecaprenyl-diphospho-N-acetylmuramoyl-L-alanyl-D-glutamyl-meso-2,6-diaminopimeloyl-D-alanyl-D-alanine + UMP  (cytosol)
   Genes: mraY [WP_030361678_1]

55. UDP-N-acetylglucosamine-N-acetylmuramyl-(pentapeptide)pyrophosphoryl-undecaprenol N-acetylglucosamine transferase, EC 2.4.1.227
   UDP-N-acetyl-D-glucosamine + Undecaprenyl-diphospho-N-acetylmuramoyl-L-alanyl-D-glutamyl-meso-2,6-diaminopimeloyl-D-alanyl-D-alanine => H+ + Undecaprenyl-diphospho-N-acetylmuramoyl-(N-acetylglucosamine)-L-ala-D-glu-meso-2,6-diaminopimeloyl-D-ala-D-ala + UDP  (cytosol)
   Genes: murG [WP_030361675_1]

56. PBP substrate translocator
   Undecaprenyl-diphospho-N-acetylmuramoyl-(N-acetylglucosamine)-L-ala-D-glu-meso-2,6-diaminopimeloyl-D-ala-D-ala [cytosol] <=> Undecaprenyl-diphospho-N-acetylmuramoyl-(N-acetylglucosamine)-L-ala-D-glu-meso-2,6-diaminopimeloyl-D-ala-D-ala [extracellular space]
   Genes: OO63_RS40770 [WP_078619683_1]

57. Murein polymerizing transglycosylase 2 (three linked units)
   Two linked disacharide pentapeptide murein units (uncrosslinked, middle of chain) + Undecaprenyl-diphospho-N-acetylmuramoyl-(N-acetylglucosamine)-L-ala-D-glu-meso-2,6-diaminopimeloyl-D-ala-D-ala => H+ + Three linked disacharide pentapeptide murein units (uncrosslinked, middle of chain) + Undecaprenyl diphosphate  (extracellular space)
   Genes: WP_087887837.1

58. Murein crosslinking transpeptidase 1A:(A2pm->D-ala) (periplasm)
   Three linked disacharide pentapeptide murein units (uncrosslinked, middle of chain) => 2 D-Alanine + Three disacharide linked murein units (pentapeptide crosslinked tetrapeptide (A2pm->D-ala) tetrapeptide corsslinked tetrapeptide (A2pm->D-ala)) (middle of chain)  (extracellular space)
   Genes: WP_087887837.1

59. Murein D,D-carboxypeptidase (murein5px4px4p) (periplasm), EC 3.4.16.4
   H2O + Three disacharide linked murein units (pentapeptide crosslinked tetrapeptide (A2pm->D-ala) tetrapeptide corsslinked tetrapeptide (A2pm->D-ala)) (middle of chain) => D-Alanine + Three disacharide linked murein units (tetrapeptide crosslinked tetrapeptide (A2pm->D-ala) & tetrapeptide corsslinked tetrapeptide (A2pm->D-ala)) (middle of chain)  (extracellular space)
   Genes: WP_087885038.1 or WP_087887334.1

60. Murein polymerizing transglycosylase
   2 Undecaprenyl-diphospho-N-acetylmuramoyl-(N-acetylglucosamine)-L-ala-D-glu-meso-2,6-diaminopimeloyl-D-ala-D-ala => 2 H+ + Two linked disacharide pentapeptide murein units (uncrosslinked, middle of chain) + 2 Undecaprenyl diphosphate  (extracellular space)
   Genes: WP_087887837.1

61. Murein crosslinking transpeptidase 1A:(A2pm->D-ala) (periplasm)
   Two linked disacharide pentapeptide murein units (uncrosslinked, middle of chain) => D-Alanine + Two disacharide linked murein units, pentapeptide crosslinked tetrapeptide (A2pm->D-ala) (middle of chain)  (extracellular space)
   Genes: WP_087887837.1

62. Murein D,D-carboxypeptidase (murein5px4p) (periplasm), EC 3.4.16.4
   H2O + Two disacharide linked murein units, pentapeptide crosslinked tetrapeptide (A2pm->D-ala) (middle of chain) => D-Alanine + Two disacharide linked murein units, tetrapeptide corsslinked tetrapeptide (A2pm->D-ala) (middle of chain)  (extracellular space)
   Genes: WP_087885038.1 or WP_087887334.1

63. Murein crosslinking transpeptidase 1B:(A2pm->A2pm) (periplasm)
   Two linked disacharide pentapeptide murein units (uncrosslinked, middle of chain) => D-Alanyl-D-alanine + Two disacharide linked murein units, pentapeptide corsslinked tripeptide (A2pm->A2pm) (middle of chain)  (extracellular space)
   Genes: WP_087887837.1

64. Murein D,D-carboxypeptidase (murein5p5p) (periplasm), EC 3.4.16.4
   H2O + Two linked disacharide pentapeptide murein units (uncrosslinked, middle of chain) => D-Alanine + Two linked disacharide pentapeptide and tetrapeptide murein units (uncrosslinked, middle of chain)  (extracellular space)
   Genes: WP_087885038.1 or WP_087887334.1

65. Murein D,D-carboxypeptidase (murein5p4p) (periplasm), EC 3.4.16.4
   H2O + Two linked disacharide pentapeptide and tetrapeptide murein units (uncrosslinked, middle of chain) => D-Alanine + Two linked disacharide tetrapeptide murein units (uncrosslinked, middle of chain)  (extracellular space)
   Genes: WP_087885038.1 or WP_087887334.1

66. Ethanolamine ammonia-lyase, EC 4.3.1.7
   Ethanolamine => Acetaldehyde + Ammonium  (cytosol)

67. Fatty-acid-CoA ligase (decanoate transport via vectoral Co-A coupling)
   ATP [cytosol] + CoA [cytosol] + Decanoate (n-C10:0) [periplasm] + H+ [periplasm] => AMP [cytosol] + Decanoyl-CoA (n-C10:0CoA) [cytosol] + H+ [cytosol] + Diphosphate [cytosol]
   Genes: WP_087882798.1 or WP_087884586.1 or WP_087886477.1 or WP_087886697.1 or WP_087887929.1

68. Fatty-acid-CoA thioesterase (decanoate), EC 3.1.2.2
   Decanoyl-CoA (n-C10:0CoA) + H2O => CoA + Decanoate (n-C10:0) + H+  (cytosol)
   Genes: OO63_RS12220 [WP_030359986_1]

69. Fatty-acid-CoA ligase (dodecanoate transport via vectoral Co-A coupling)
   ATP [cytosol] + CoA [cytosol] + Dodecanoate (n-C12:0) [periplasm] + H+ [periplasm] => AMP [cytosol] + Dodecanoyl-CoA (n-C12:0CoA) [cytosol] + H+ [cytosol] + Diphosphate [cytosol]
   Genes: WP_087882798.1 or WP_087884586.1 or WP_087886477.1 or WP_087886697.1 or WP_087887929.1

70. Fatty-acid-CoA thioesterase (dodecanoate), EC 3.1.2.2
   Dodecanoyl-CoA (n-C12:0CoA) + H2O => CoA + Dodecanoate (n-C12:0) + H+  (cytosol)
   Genes: OO63_RS12220 [WP_030359986_1]

71. Fatty-acid-CoA ligase (tetradecanoate transport via vectoral Co-A coupling)
   ATP [cytosol] + CoA [cytosol] + H+ [periplasm] + Tetradecanoate (n-C14:0) [periplasm] => AMP [cytosol] + H+ [cytosol] + Diphosphate [cytosol] + Tetradecanoyl-CoA (n-C14:0CoA) [cytosol]
   Genes: WP_087882798.1 or WP_087884586.1 or WP_087886477.1 or WP_087886697.1 or WP_087887929.1

72. Fatty-acid-CoA thioesterase (tetradecanoate), EC 3.1.2.2
   H2O + Tetradecanoyl-CoA (n-C14:0CoA) => CoA + H+ + Tetradecanoate (n-C14:0)  (cytosol)
   Genes: OO63_RS12220 [WP_030359986_1] or OO63_RS38335 [WP_030363446_1]

73. Fatty-acid-CoA ligase (tetradecenoate transport via vectoral Co-A coupling)
   ATP [cytosol] + CoA [cytosol] + H+ [periplasm] + Tetradecenoate (n-C14:1) [periplasm] => AMP [cytosol] + H+ [cytosol] + Diphosphate [cytosol] + Tetradecenoyl-CoA (n-C14:1CoA) [cytosol]
   Genes: WP_087882798.1 or WP_087884586.1 or WP_087886477.1 or WP_087886697.1 or WP_087887929.1

74. Fatty-acid-CoA thioesterase (tetradecenoate)
   H2O + Tetradecenoyl-CoA (n-C14:1CoA) => CoA + H+ + Tetradecenoate (n-C14:1)  (cytosol)
   Genes: OO63_RS12220 [WP_030359986_1]

75. Fatty-acid-CoA ligase (hexadecanoate transport via vectoral Co-A coupling)
   ATP [cytosol] + CoA [cytosol] + H+ [periplasm] + Hexadecanoate (n-C16:0) [periplasm] => AMP [cytosol] + H+ [cytosol] + Palmitoyl-CoA (n-C16:0CoA) [cytosol] + Diphosphate [cytosol]
   Genes: WP_087882798.1 or WP_087884586.1 or WP_087886477.1 or WP_087886697.1 or WP_087887929.1

76. Fatty-acid-CoA thioesterase (hexadecanoate), EC 3.1.2.22
   H2O + Palmitoyl-CoA (n-C16:0CoA) => CoA + H+ + Hexadecanoate (n-C16:0)  (cytosol)
   Genes: OO63_RS12220 [WP_030359986_1] or OO63_RS38335 [WP_030363446_1]

77. Fatty-acid-CoA ligase (hexadecenoate transport via vectoral Co-A coupling)
   ATP [cytosol] + CoA [cytosol] + H+ [periplasm] + Hexadecenoate (n-C16:1) [periplasm] => AMP [cytosol] + H+ [cytosol] + Hexadecenoyl-CoA (n-C16:1CoA) [cytosol] + Diphosphate [cytosol]
   Genes: WP_087882798.1 or WP_087884586.1 or WP_087886477.1 or WP_087886697.1 or WP_087887929.1

78. Fatty-acid-CoA thioesterase (hexadecenoate)
   H2O + Hexadecenoyl-CoA (n-C16:1CoA) => CoA + H+ + Hexadecenoate (n-C16:1)  (cytosol)
   Genes: OO63_RS12220 [WP_030359986_1] or OO63_RS38335 [WP_030363446_1]

79. Fatty-acid-CoA ligase (octadecanoate transport via vectoral Co-A coupling)
   ATP [cytosol] + CoA [cytosol] + H+ [periplasm] + Octadecanoate (n-C18:0) [periplasm] => AMP [cytosol] + H+ [cytosol] + Diphosphate [cytosol] + Stearoyl-CoA (n-C18:0CoA) [cytosol]
   Genes: WP_087882798.1 or WP_087884586.1 or WP_087886477.1 or WP_087886697.1 or WP_087887929.1

80. Fatty-acid-CoA thioesterase (octadecanoate), EC 3.1.2.2
   H2O + Stearoyl-CoA (n-C18:0CoA) => CoA + H+ + Octadecanoate (n-C18:0)  (cytosol)
   Genes: OO63_RS12220 [WP_030359986_1]

81. Fatty-acid-CoA ligase (octadecenoate transport via vectoral Co-A coupling)
   ATP [cytosol] + CoA [cytosol] + H+ [periplasm] + Octadecenoate (n-C18:1) [periplasm] => AMP [cytosol] + H+ [cytosol] + Octadecenoyl-CoA (n-C18:1CoA) [cytosol] + Diphosphate [cytosol]
   Genes: WP_087882798.1 or WP_087884586.1 or WP_087886477.1 or WP_087886697.1 or WP_087887929.1

82. Fatty-acid-CoA thioesterase (octadecenoate)
   H2O + Octadecenoyl-CoA (n-C18:1CoA) => CoA + H+ + Octadecenoate (n-C18:1)  (cytosol)
   Genes: OO63_RS12220 [WP_030359986_1]

83. Fatty-acid-CoA ligase (hexanoate transport via vectoral Co-A coupling)
   ATP [cytosol] + CoA [cytosol] + H+ [periplasm] + Hexanoate (n-C6:0) [periplasm] => AMP [cytosol] + H+ [cytosol] + Hexanoyl-CoA (n-C6:0CoA) [cytosol] + Diphosphate [cytosol]
   Genes: WP_087882798.1 or WP_087884586.1 or WP_087886477.1 or WP_087886697.1 or WP_087887929.1

84. Fatty-acid-CoA thioesterase (hexanoate)
   H2O + Hexanoyl-CoA (n-C6:0CoA) => CoA + H+ + Hexanoate (n-C6:0)  (cytosol)
   Genes: OO63_RS12220 [WP_030359986_1]

85. Fatty-acid-CoA ligase (octanoate transport via vectoral Co-A coupling)
   ATP [cytosol] + CoA [cytosol] + H+ [periplasm] + Octanoate (n-C8:0) [periplasm] => AMP [cytosol] + H+ [cytosol] + Octanoyl-CoA (n-C8:0CoA) [cytosol] + Diphosphate [cytosol]
   Genes: WP_087882798.1 or WP_087884586.1 or WP_087886477.1 or WP_087886697.1 or WP_087887929.1

86. Fatty-acid-CoA thioesterase (octanoate)
   H2O + Octanoyl-CoA (n-C8:0CoA) => CoA + H+ + Octanoate (n-C8:0)  (cytosol)
   Genes: OO63_RS12220 [WP_030359986_1]

87. Alpha-D-glucose cytidylyltransferase, EC 2.7.7.33
   CTP + D-Glucose 1-phosphate + H+ <=> Diphosphate + CDP-glucose  (cytosol)
   Genes: WP_087886935.1

88. CDP glucose 4 6 dehydratase, EC 4.2.1.45
   CDP-glucose => H2O + CDP-4-dehydro-6-deoxy-D-glucose  (cytosol)

89. CDP 4 dehydro 6 deoxyglucose reductase
   H+ + NADH + CDP-4-dehydro-6-deoxy-D-glucose => H2O + NAD+ + CDP-4-dehydro-3-6-dideoxy-D-glucose  (cytosol)

90. CDP abequose synthase
   H+ + NADH + CDP-4-dehydro-3-6-dideoxy-D-glucose => NAD+ + CDP-abequose  (cytosol)

91. Abequosyl transferase
   CDP-abequose + Undecaprenyl diphosphate galactose-rhamnose-mannose => CDP + H+ + Undecaprenyl diphosphate galactose-rhamnose-mannose-abequose  (cytosol)

92. O-antigen Acetyl-Transferase
   Acetyl-CoA + Undecaprenyl diphosphate galactose-rhamnose-mannose-abequose => CoA + Undecaprenyl diphosphate galactose-rhamnose-mannose-abequose-acetyl  (cytosol)

93. Glucose-1-phosphate thymidylyltransferase, EC 2.7.7.24
   DTTP + D-Glucose 1-phosphate + H+ => DTDPglucose + Diphosphate  (cytosol)
   Genes: WP_087886935.1 or WP_087887007.1

94. DTDPglucose 4,6-dehydratase, EC 4.2.1.46
   DTDPglucose => DTDP-4-dehydro-6-deoxy-D-glucose + H2O  (cytosol)
   Genes: OO63_RS34785 [WP_030358859_1] or WP_087882919.1 or WP_087887006.1

95. DTDP-4-dehydrorhamnose 3,5-epimerase, EC 5.1.3.13
   DTDP-4-dehydro-6-deoxy-D-glucose => DTDP-4-dehydro-6-deoxy-L-mannose  (cytosol)
   Genes: WP_087886929.1

96. DTDP-4-dehydrorhamnose reductase, EC 1.1.1.133
   DTDP-4-dehydro-6-deoxy-L-mannose + H+ + NADPH => DTDP-L-rhamnose + NADP+  (cytosol)

97. Rhamnosyl transferase
   DTDP-L-rhamnose + Undecaprenyl diphosphate galactose => DTDP + H+ + Undecaprenyl diphosphate galactose-rhamnose  (cytosol)

98. Mannosyl transferase
   GDP-D-mannose + Undecaprenyl diphosphate galactose-rhamnose => GDP + H+ + Undecaprenyl diphosphate galactose-rhamnose-mannose  (cytosol)

99. UTP-glucose-1-phosphate uridylyltransferase (irreversible), EC 2.7.7.9
   D-Glucose 1-phosphate + H+ + UTP => Diphosphate + UDPglucose  (cytosol)
   Genes: OO63_RS20510 [WP_030357027_1] or galU [WP_030359420_1]

100. UDPglucose 6-dehydrogenase, EC 1.1.1.22
   H2O + 2 NAD+ + UDPglucose => 3 H+ + 2 NADH + UDP-D-glucuronate  (cytosol)
   Genes: OO63_RS38360 [WP_030363451_1] or WP_087885504.1

101. Glutamine-fructose-6-phosphate transaminase, EC 2.6.1.16
   D-Fructose 6-phosphate + L-Glutamine => D-Glucosamine 6-phosphate + L-Glutamate  (cytosol)
   Genes: OO63_RS29090 [WP_030359870_1] or glmS [WP_030360001_1] or WP_087885492.1

102. Glutamate racemase, EC 5.1.1.3
   D-Glutamate <=> L-Glutamate  (cytosol)
   Genes: WP_087882871.1

103. Murein D,D-carboxypeptidase (murein5p3p) (periplasm), EC 3.4.16.4
   H2O + Two linked disacharide pentapeptide and tripeptide murein units (uncrosslinked, middle of chain) => D-Alanine + Two linked disacharide tetrapeptide and tripeptide murein units (uncrosslinked, middle of chain)  (extracellular space)
   Genes: WP_087885038.1 or WP_087887334.1

104. Myo-inositol 1-phosphatase, EC 3.1.3.25
   H2O + 1D-myo-Inositol 1-phosphate => Myo-Inositol + Phosphate  (cytosol)
   Genes: WP_087885788.1 or WP_087887908.1

105. UDP-N-acetylglucosamine diphosphorylase, EC 2.7.7.23
   N-Acetyl-D-glucosamine 1-phosphate + H+ + UTP => Diphosphate + UDP-N-acetyl-D-glucosamine  (cytosol)

106. UDP-N-acetylglucosamine 1-carboxyvinyltransferase, EC 2.5.1.7
   Phosphoenolpyruvate + UDP-N-acetyl-D-glucosamine => Phosphate + UDP-N-acetyl-3-O-(1-carboxyvinyl)-D-glucosamine  (cytosol)
   Genes: OO63_RS07225 [WP_030357244_1] or WP_087884324.1

107. UDP-N-acetylenolpyruvoylglucosamine reductase, EC 1.3.1.98
   H+ + NADPH + UDP-N-acetyl-3-O-(1-carboxyvinyl)-D-glucosamine => NADP+ + UDP-N-acetylmuramate  (cytosol)
   Genes: WP_087885479.1

108. UDP-N-acetylmuramoyl-L-alanine synthetase, EC 6.3.2.8
   L-Alanine + ATP + UDP-N-acetylmuramate => ADP + H+ + Phosphate + UDP-N-acetylmuramoyl-L-alanine  (cytosol)
   Genes: WP_087886238.1

109. UDP-N-acetylmuramoyl-L-alanyl-D-glutamate synthetase, EC 6.3.2.9
   ATP + D-Glutamate + UDP-N-acetylmuramoyl-L-alanine => ADP + H+ + Phosphate + UDP-N-acetylmuramoyl-L-alanyl-D-glutamate  (cytosol)
   Genes: WP_087883724.1

110. UDP-N-acetylmuramoyl-L-alanyl-D-glutamyl-meso-2,6-diaminopimelate synthetase, EC 6.3.2.13
   Meso-2,6-Diaminoheptanedioate + ATP + UDP-N-acetylmuramoyl-L-alanyl-D-glutamate => ADP + H+ + Phosphate + UDP-N-acetylmuramoyl-L-alanyl-D-gamma-glutamyl-meso-2,6-diaminopimelate  (cytosol)
   Genes: OO63_RS31420 [WP_030362405_1] or WP_087883726.1 or WP_087884357.1

111. Undecaprenyl-diphosphatase
   H2O + Undecaprenyl diphosphate => H+ + Phosphate + Undecaprenyl phosphate  (cytosol)
   Genes: OO63_RS19355 [WP_030358632_1]

112. Undecaprenol-phosphate galactosephosphotransferase
   2 H+ + Undecaprenyl phosphate + UDPgalactose => UMP + Undecaprenyl diphosphate galactose  (cytosol)

113. GDP-mannose mannosyl hydrolase
   GDP-D-mannose + H2O => GDP + H+ + D-Mannose  (cytosol)

114. GDP-mannose phyrophosphatase, EC 3.6.1.21
   GDP-D-mannose + H2O => GMP + 2 H+ + D-Mannose 1-phosphate  (cytosol)

115. Mannose-1-phosphate guanylyltransferase (GDP), EC 2.7.7.22
   GDP + H+ + D-Mannose 1-phosphate => GDP-D-mannose + Phosphate  (cytosol)
   Genes: WP_087884383.1

Genes: OO63_RS19255, WP_087883225.1, WP_087885359.1, WP_087886544.1, WP_087887168.1, WP_087887233.1, WP_087883926.1, WP_087886673.1, WP_087887171.1, WP_087887173.1, WP_087886477.1, WP_087886734.1, OO63_RS16235, WP_087882886.1, WP_087882801.1, OO63_RS12220, OO63_RS38335, WP_087882798.1, WP_087884586.1, WP_087886697.1, WP_087887929.1, WP_087886935.1, WP_087887007.1, OO63_RS20510, galU, OO63_RS29090, glmS, WP_087885492.1, WP_087882871.1, WP_087884383.1, WP_087887837.1, WP_087885038.1, WP_087887334.1, WP_087885788.1, WP_087887908.1, mraY, WP_087886929.1, OO63_RS34785, WP_087882919.1, WP_087887006.1, OO63_RS31420, WP_087883726.1, WP_087884357.1, OO63_RS40770, OO63_RS07225, WP_087884324.1, murG, WP_087883724.1, WP_087886238.1, WP_087885479.1, OO63_RS19355, OO63_RS38360, WP_087885504.1, WP_087883725.1

Subsystem: Cell Envelope Biosynthesis